Organism: Butyrivibrio proteoclasticus. Proteins placed by automatic annotation (unreviewed entries).

Sub-pathway: L-valine from pyruvate
Step 1 of 4: acetolactate synthase (EC 2.2.1.6). Genes: SAMN04487928_102114 (A0A1I5QGG6), SAMN04487928_11267 (A0A1I5UDG6), SAMN04487928_11269 (A0A1I5UDS0), SAMN04487928_11270 (A0A1I5UDU0)
  2 pyruvate + H(+) = (2S)-2-acetolactate + CO2 [RHEA:25249]
Step 2 of 4: ketol-acid reductoisomerase (NADP(+)) (EC 1.1.1.86); ketol-acid reductoisomerase [NAD(P)(+)] (EC 1.1.1.383). Genes: ilvC (SAMN04487928_11266, A0A1I5UDE5)
  (2R)-2,3-dihydroxy-3-methylbutanoate + NADP(+) = (2S)-2-acetolactate + NADPH + H(+) [RHEA:22068]
  (2R,3R)-2,3-dihydroxy-3-methylpentanoate + NADP(+) = (S)-2-ethyl-2-hydroxy-3-oxobutanoate + NADPH + H(+) [RHEA:13493]
Step 3 of 4: dihydroxy-acid dehydratase (EC 4.2.1.9). Genes: ilvD (SAMN04487928_102113, A0A1I5QG81)
  (2R)-2,3-dihydroxy-3-methylbutanoate = 3-methyl-2-oxobutanoate + H2O [RHEA:24809]
  (2R,3R)-2,3-dihydroxy-3-methylpentanoate = (S)-3-methyl-2-oxopentanoate + H2O [RHEA:27694]
Step 4 of 4: branched-chain-amino-acid transaminase (EC 2.6.1.42). Genes: SAMN04487928_11259 (A0A1I5UD65)
  L-leucine + 2-oxoglutarate = 4-methyl-2-oxopentanoate + L-glutamate [RHEA:18321]
  L-valine + 2-oxoglutarate = 3-methyl-2-oxobutanoate + L-glutamate [RHEA:24813]
  L-isoleucine + 2-oxoglutarate = (S)-3-methyl-2-oxopentanoate + L-glutamate [RHEA:24801]

Pathway: L-valine biosynthesis (amino-acid biosynthesis) in Butyrivibrio proteoclasticus.
